Organism: Boechera stricta
Source: BstrictaCyc enzyme list, placed on PMN pathways by enzyme name (computationally predicted pathway/genome database)

Steps:
1. ATP + acetyl-CoA + hydrogen carbonate => ADP + phosphate + malonyl-CoA + H+ (EC 6.4.1.2)
   enzyme: acetyl-CoA carboxylase, encoded by Bostr.20910s0015, Bostr.28625s0122, Bostr.23794s0269, Bostr.29044s0082, Bostr.2902s0374, Bostr.0124s0055
2. malonyl-CoA + a soluble [acyl-carrier protein] => coenzyme A + a malonyl-[acp] (EC 2.3.1.39)
   enzyme: [acyl-carrier-protein] S-malonyltransferase, encoded by Bostr.24513s0222
   follows step 8, 7, 3
3. an acetyl-[acp] + a malonyl-[acp] + H+ => a soluble [acyl-carrier protein] + an acetoacetyl-[acp] + CO2 (EC 2.3.1.41, 2.3.1.179)
   no enzyme is linked to this step in the database
4. an acetoacetyl-[acp] + NADPH + H+ => a (3R)-3-hydroxybutanoyl-[acp] + NADP+ (EC 1.1.1.100)
   no enzyme is linked to this step in the database
5. a (3R)-3-hydroxybutanoyl-[acp] => H2O + a (2E)-but-2-enoyl-[acp] (EC 4.2.1.59)
   no enzyme is linked to this step in the database
6. a (2E)-but-2-enoyl-[acp] + NADPH + H+ => a butanoyl-[acp] + NADP+ (EC 1.3.1.39, 1.3.1.10)
   no enzyme is linked to this step in the database
7. a butanoyl-[acp] + a malonyl-[acp] + H+ => a 3-oxohexanoyl-[acp] + CO2 + a soluble [acyl-carrier protein] (EC 2.3.1.179, 2.3.1.41)
   no enzyme is linked to this step in the database
   follows step 2
8. a 3-oxohexanoyl-[acp] + 2 NADPH + 3 H+ + a malonyl-[acp] => a 3-oxooctanoyl-[acp] + 2 NADP+ + H2O + CO2 + a soluble [acyl-carrier protein]
   no enzyme is linked to this step in the database
   follows step 2
9. a 3-oxooctanoyl-[acp] + 2 NADPH + 2 H+ => an octanoyl-[acp] + 2 NADP+ + H2O
   no enzyme is linked to this step in the database

Genes (7): Bostr.20910s0015, Bostr.28625s0122, Bostr.23794s0269, Bostr.29044s0082, Bostr.2902s0374, Bostr.0124s0055, Bostr.24513s0222

The pathway described above is: octanoyl-[acyl-carrier protein] biosynthesis (mitochondria, yeast)

Identifier: PWY-7388
Synonyms: octanoyl-ACP biosynthesis (mitochondria, yeast)
Pathway class: Fatty Acid Biosynthesis
Evidence in the reference record: computational
